Organism: Anaerobacillus arseniciselenatis. Proteins placed by automatic annotation (unreviewed entries).

Sub-pathway: (S)-malate from fumarate
Step 1 of 1: fumarate hydratase (EC 4.2.1.2). Genes: fumC (BKP35_01750, A0A1S2LU53)
  (S)-malate = fumarate + H2O [RHEA:12460]

Sub-pathway: isocitrate from oxaloacetate
Step 1 of 2: citrate synthase (unknown stereospecificity) (EC 2.3.3.16); citrate (Si)-synthase (EC 2.3.3.1). Genes: BKP35_12795 (A0A1S2LEM6)
  oxaloacetate + acetyl-CoA + H2O = citrate + CoA + H(+) [RHEA:16845]
Step 2 of 2: aconitate hydratase (EC 4.2.1.3). Genes: BKP35_09160 (A0A1S2LJZ1)
  citrate = D-threo-isocitrate [RHEA:10336]

Sub-pathway: succinate from succinyl-CoA (ligase route)
Step 1 of 1: succinate--CoA ligase (ADP-forming) (EC 6.2.1.5); succinate--CoA ligase (GDP-forming) (EC 6.2.1.4). Genes: sucD (BKP35_15515, A0A1S2LBM3), sucC (BKP35_15510, A0A1S2LBW3)
  succinate + ATP + CoA = succinyl-CoA + ADP + phosphate [RHEA:17661]
  GTP + succinate + CoA = succinyl-CoA + GDP + phosphate [RHEA:22120]

Pathway: tricarboxylic acid cycle (carbohydrate metabolism) in Anaerobacillus arseniciselenatis.
